One subsystem of EMBL GEMs Olivibacter sitiensis DSM 17696, a genome-scale metabolic model of Olivibacter sitiensis DSM 17696: 100 reactions and 94 genes.
The model file names no subsystems; reactions are grouped by the subsystem or pathway that their identifiers have in BiGG, VMH, KEGG or MetaCyc, so a group may be only a fragment of its pathway.

1. 4-amino-4-deoxychorismate synthase, EC 2.6.1.85
   Chorismate + L-Glutamine -> 4-amino-4-deoxychorismate + L-Glutamate  (cytosol)
   Genes: WP_028295388.1 and WP_028295455.1

2. 4-aminobenzoate synthase, EC 4.1.3.38
   4-amino-4-deoxychorismate -> 4-Aminobenzoate + H+ + Pyruvate  (cytosol)
   Genes: WP_028297233.1 or WP_028298479.1

3. Dihydropteroate synthase, EC 2.5.1.15
   4-Aminobenzoate + 6-hydroxymethyl-dihydropterin pyrophosphate -> Dihydropteroate + Diphosphate  (cytosol)
   Genes: WP_051293227.1

4. Dihydrofolate synthase, EC 6.3.2.17
   ATP + Dihydropteroate + L-Glutamate -> ADP + 7,8-Dihydrofolate + H+ + Phosphate  (cytosol)
   Genes: WP_028296822.1 or WP_051293227.1

5. Dihydrofolate reductase, EC 1.5.1.3
   7,8-Dihydrofolate + H+ + Nicotinamide adenine dinucleotide phosphate - reduced <-> Nicotinamide adenine dinucleotide phosphate + 5,6,7,8-Tetrahydrofolate  (cytosol)
   Genes: WP_036602316.1

6. 1-deoxy-D-xylulose 5-phosphate synthase, EC 2.2.1.7
   Glyceraldehyde 3-phosphate + H+ + Pyruvate -> CO2 + 1-deoxy-D-xylulose 5-phosphate  (cytosol)
   Genes: WP_028296464.1

7. 1-deoxy-D-xylulose reductoisomerase, EC 1.1.1.267
   1-deoxy-D-xylulose 5-phosphate + H+ + Nicotinamide adenine dinucleotide phosphate - reduced -> 2-C-methyl-D-erythritol 4-phosphate + Nicotinamide adenine dinucleotide phosphate  (cytosol)
   Genes: WP_036603250.1

8. 2-C-methyl-D-erythritol 4-phosphate cytidylyltransferase, EC 2.7.7.60
   2-C-methyl-D-erythritol 4-phosphate + CTP + H+ -> 4-(cytidine 5'-diphospho)-2-C-methyl-D-erythritol + Diphosphate  (cytosol)
   Genes: WP_028297633.1

9. 4-(cytidine 5'-diphospho)-2-C-methyl-D-erythritol kinase, EC 2.7.1.148
   4-(cytidine 5'-diphospho)-2-C-methyl-D-erythritol + ATP -> 2-phospho-4-(cytidine 5'-diphospho)-2-C-methyl-D-erythritol + ADP + H+  (cytosol)
   Genes: WP_028298488.1

10. 2-C-methyl-D-erythritol 2,4-cyclodiphosphate synthase, EC 4.6.1.12
   2-phospho-4-(cytidine 5'-diphospho)-2-C-methyl-D-erythritol -> 2-C-methyl-D-erythritol 2,4-cyclodiphosphate + CMP  (cytosol)
   Genes: WP_028297191.1

11. Pyridoxine 5'-phosphate synthase
   1-deoxy-D-xylulose 5-phosphate + Nicotinamide adenine dinucleotide + O-Phospho-4-hydroxy-L-threonine -> CO2 + H+ + 2 H2O + Nicotinamide adenine dinucleotide - reduced + Pyridoxine 5'-phosphate + Phosphate  (cytosol)
   Genes: WP_028297982.1 or (WP_028296324.1 and WP_028297982.1)

12. Pyridoxine 5'-phosphate oxidase, EC 1.4.3.5
   O2 + Pyridoxine 5'-phosphate -> Hydrogen peroxide + Pyridoxal 5'-phosphate  (cytosol)
   Genes: WP_028298111.1 or WP_084163922.1

13. D-alanine transaminase
   D-Alanine + Pyridoxal 5'-phosphate -> Pyridoxamine 5'-phosphate + Pyruvate  (cytosol)
   Genes: WP_028296354.1

14. Hypothetical enyme, EC 3.1.3.74
   H2O + Pyridoxamine 5'-phosphate -> Phosphate + Pyridoxamine  (cytosol)

15. Pyridoxamine 5'-phosphate oxidase, EC 1.4.3.5
   H2O + O2 + Pyridoxamine 5'-phosphate -> Hydrogen peroxide + Ammonium + Pyridoxal 5'-phosphate  (cytosol)
   Genes: WP_028298111.1 or WP_084163922.1

16. Alanine transaminase
   L-Alanine + Pyridoxal 5'-phosphate -> Pyridoxamine 5'-phosphate + Pyruvate  (cytosol)
   Genes: WP_028296354.1

17. Thiazole phosphate synthesis
   ATP + Dehydroglycine + 1-deoxy-D-xylulose 5-phosphate + H+ + IscS with bound sulfur + Nicotinamide adenine dinucleotide phosphate - reduced -> 4-Methyl-5-(2-phosphoethyl)-thiazole + AMP + CO2 + 2 H2O + IscS sulfur acceptor protein + Nicotinamide adenine dinucleotide phosphate + Diphosphate  (cytosol)

18. Thiamine-phosphate diphosphorylase, EC 2.5.1.3
   2-Methyl-4-amino-5-hydroxymethylpyrimidine diphosphate + 4-Methyl-5-(2-phosphoethyl)-thiazole + H+ -> Diphosphate + Thiamin monophosphate  (cytosol)
   Genes: WP_028296176.1 or WP_028296904.1 or WP_051292767.1

19. Thiamine-phosphate kinase, EC 2.7.4.16
   ATP + Thiamin monophosphate -> ADP + Thiamine diphosphate  (cytosol)
   Genes: WP_028298672.1

20. ISC Cysteine desulfuration
   L-Cysteine + IscS sulfur acceptor protein -> L-Alanine + IscS with bound sulfur  (cytosol)
   Genes: WP_028296921.1 or WP_028297867.1 or WP_028297930.1

21. Gamma-glutamylcysteine synthetase, EC 6.3.2.2
   ATP + L-Cysteine + L-Glutamate -> ADP + Gamma-L-Glutamyl-L-cysteine + H+ + Phosphate  (cytosol)

22. Glutathione synthetase, EC 6.3.2.3
   ATP + Gamma-L-Glutamyl-L-cysteine + Glycine -> ADP + Reduced glutathione + H+ + Phosphate  (cytosol)
   Genes: WP_028298906.1

23. Glutathione oxidoreductase, EC 1.8.1.7
   Oxidized glutathione + H+ + Nicotinamide adenine dinucleotide phosphate - reduced <-> 2 Reduced glutathione + Nicotinamide adenine dinucleotide phosphate  (cytosol)

24. Glutamyl-tRNA synthetase, EC 6.1.1.24
   ATP + L-Glutamate + TRNA (Glu) -> AMP + L-Glutamyl-tRNA(Glu) + Diphosphate  (cytosol)
   Genes: WP_036601693.1

25. Glutamyl-tRNA reductase, EC 1.2.1.70
   L-Glutamyl-tRNA(Glu) + H+ + Nicotinamide adenine dinucleotide phosphate - reduced -> L-Glutamate 1-semialdehyde + Nicotinamide adenine dinucleotide phosphate + TRNA (Glu)  (cytosol)
   Genes: WP_028297560.1

26. Glutamate-1-semialdehyde aminotransferase, EC 5.4.3.8
   L-Glutamate 1-semialdehyde <-> 5-Amino-4-oxopentanoate  (cytosol)
   Genes: WP_028297557.1

27. Porphobilinogen synthase, EC 4.2.1.24
   2 5-Amino-4-oxopentanoate -> H+ + 2 H2O + Porphobilinogen  (cytosol)
   Genes: WP_028297558.1

28. Hydroxymethylbilane synthase, EC 4.3.1.8
   H2O + 4 Porphobilinogen -> Hydroxymethylbilane + 4 Ammonium  (cytosol)
   Genes: WP_028297559.1

29. Uroporphyrinogen-III synthase, EC 4.2.1.75
   Hydroxymethylbilane -> H2O + Uroporphyrinogen III  (cytosol)
   Genes: WP_028296621.1 or WP_051293116.1

30. Uroporphyrinogen methyltransferase, EC 2.1.1.107
   2 S-Adenosyl-L-methionine + Uroporphyrinogen III -> 2 S-Adenosyl-L-homocysteine + Dihydrosirohydrochlorin + H+  (cytosol)
   Genes: WP_028296099.1 or WP_051293116.1 or (WP_028296099.1 and WP_051292752.1)

31. Sirohydrochlorin dehydrogenase (NAD), EC 1.3.1.76
   Dihydrosirohydrochlorin + Nicotinamide adenine dinucleotide -> H+ + Nicotinamide adenine dinucleotide - reduced + Sirohydrochlorin  (cytosol)
   Genes: WP_028296099.1 or WP_051292752.1 or WP_051293116.1 or (WP_028296099.1 and WP_051292752.1)

32. Sirohydrochlorin ferrochelatase, EC 4.99.1.4
   Fe2+ + Sirohydrochlorin -> 3 H+ + Siroheme  (cytosol)
   Genes: WP_028296099.1 or WP_051292752.1 or WP_051293116.1 or (WP_028296099.1 and WP_051292752.1)

33. Uroporphyrinogen decarboxylase (uroporphyrinogen III), EC 4.1.1.37
   4 H+ + Uroporphyrinogen III -> 4 CO2 + Coproporphyrinogen III  (cytosol)
   Genes: WP_036602578.1

34. Coproporphyrinogen oxidase (O2 required), EC 1.3.3.3
   Coproporphyrinogen III + 2 H+ + O2 -> 2 CO2 + 2 H2O + Protoporphyrinogen IX  (cytosol)
   Genes: WP_028295332.1 or WP_028298102.1

35. Protoporphyrinogen oxidase (aerobic), EC 1.3.3.4
   1.5 O2 + Protoporphyrinogen IX -> 3 H2O + Protoporphyrin  (cytosol)
   Genes: WP_028297552.1 or WP_028298500.1

36. Ferrochelatase, EC 4.99.1.1
   Fe2+ + Protoporphyrin -> 2 H+ + Protoheme  (cytosol)
   Genes: WP_028295312.1

37. Oxygen Independent coproporphyrinogen-III oxidase, EC 1.3.99.22
   2 S-Adenosyl-L-methionine + Coproporphyrinogen III -> 2 CO2 + 2 5'-Deoxyadenosine + 2 L-Methionine + Protoporphyrinogen IX  (cytosol)
   Genes: WP_028296932.1

38. 5'-deoxyadenosine nuclosidase
   5'-Deoxyadenosine + H2O -> 5'-deoxyribose + Adenine  (cytosol)

39. O-Phospho-4-hydroxy-L-threonine:2-oxoglutarate aminotransferase, EC 2.6.1.52
   L-Glutamate + 2-Oxo-3-hydroxy-4-phosphobutanoate <-> 2-Oxoglutarate + O-Phospho-4-hydroxy-L-threonine  (cytosol)
   Genes: WP_028297074.1

40. 4-Hydroxy-L-threonine synthase, EC 4.2.3.1
   H2O + O-Phospho-4-hydroxy-L-threonine -> 4-Hydroxy-L-threonine + Phosphate  (cytosol)
   Genes: WP_028295248.1

41. 4-Hydroxy-L-threonine kinase, EC 2.7.1
   4-Hydroxy-L-threonine + ATP -> ADP + H+ + O-Phospho-4-hydroxy-L-threonine  (cytosol)

42. S-adenosylmethione:2-demethylmenaquinone methyltransferase
   2-Demethylmenaquinone 8 + S-Adenosyl-L-methionine -> S-Adenosyl-L-homocysteine + H+ + Menaquinone 8  (cytosol)
   Genes: WP_028298120.1

43. L-aspartate oxidase
   L-Aspartate + Menaquinone 8 -> H+ + Iminoaspartate + Menaquinol 8  (cytosol)
   Genes: WP_028298230.1

44. Quinolinate synthase, EC 2.5.1.72
   Dihydroxyacetone phosphate + Iminoaspartate -> 2 H2O + Phosphate + Quinolinate  (cytosol)
   Genes: WP_028298671.1

45. Nicotinate-nucleotide diphosphorylase (carboxylating), EC 2.4.2.19
   2 H+ + 5-Phospho-alpha-D-ribose 1-diphosphate + Quinolinate -> CO2 + Nicotinate D-ribonucleotide + Diphosphate  (cytosol)
   Genes: WP_028297314.1

46. 4-amino-2-methyl-5-phosphomethylpyrimidine synthetase
   5-amino-1-(5-phospho-D-ribosyl)imidazole + H2O -> 4-Amino-2-methyl-5-phosphomethylpyrimidine + 2 Formate + 4 H+  (cytosol)
   Genes: WP_051292763.1

47. Phosphomethylpyrimidine kinase, EC 2.7.4.7
   4-Amino-2-methyl-5-phosphomethylpyrimidine + ATP -> 2-Methyl-4-amino-5-hydroxymethylpyrimidine diphosphate + ADP  (cytosol)
   Genes: WP_028296904.1

48. 4-amino-2-methyl-5-phosphomethylpyrimidine synthetase
   5-amino-1-(5-phospho-D-ribosyl)imidazole + H2O + Nicotinamide adenine dinucleotide -> 4-Amino-2-methyl-5-phosphomethylpyrimidine + 2 Formate + 3 H+ + Nicotinamide adenine dinucleotide - reduced  (cytosol)
   Genes: WP_051292763.1

49. Aspartate 1-decarboxylase, EC 4.1.1.15
   L-Aspartate + H+ -> Beta-Alanine + CO2  (cytosol)
   Genes: WP_028295776.1

50. Pantothenate synthase, EC 6.3.2.1
   Beta-Alanine + ATP + (R)-Pantoate -> AMP + H+ + (R)-Pantothenate + Diphosphate  (cytosol)
   Genes: WP_028295777.1

51. Pantothenate kinase, EC 2.7.1.33
   ATP + (R)-Pantothenate -> D-4'-Phosphopantothenate + ADP + H+  (cytosol)
   Genes: WP_028297129.1

52. L-aspartate oxidase
   L-Aspartate + Ubiquinone-8 -> H+ + Iminoaspartate + Ubiquinol-8  (cytosol)
   Genes: WP_028298230.1

53. L-aspartate oxidase, EC 1.5.99
   L-Aspartate + Fumarate -> H+ + Iminoaspartate + Succinate  (cytosol)
   Genes: WP_028298230.1

54. L-aspartate oxidase, EC 1.4.3.16
   L-Aspartate + O2 -> H+ + Hydrogen peroxide + Iminoaspartate  (cytosol)
   Genes: WP_028298230.1

55. 3,4-Dihydroxy-2-butanone-4-phosphate synthase, EC 4.1.99.12
   D-Ribulose 5-phosphate -> 3,4-dihydroxy-2-butanone 4-phosphate + Formate + H+  (cytosol)
   Genes: WP_028298718.1

56. Riboflavin synthase, EC 2.5.1.78
   4-(1-D-Ribitylamino)-5-aminouracil + 3,4-dihydroxy-2-butanone 4-phosphate -> 6,7-Dimethyl-8-(1-D-ribityl)lumazine + 2 H2O + Phosphate  (cytosol)
   Genes: WP_028297790.1 or (WP_028297020.1 and WP_028297790.1)

57. Riboflavin synthase, EC 2.5.1.9
   2 6,7-Dimethyl-8-(1-D-ribityl)lumazine -> 4-(1-D-Ribitylamino)-5-aminouracil + Riboflavin  (cytosol)
   Genes: WP_028297790.1 or (WP_028297020.1 and WP_028297790.1)

58. Riboflavin kinase, EC 2.7.1.26
   ATP + Riboflavin -> ADP + FMN + H+  (cytosol)
   Genes: WP_028296856.1

59. FMN adenylyltransferase, EC 2.7.7.2
   ATP + FMN + H+ -> Flavin adenine dinucleotide oxidized + Diphosphate  (cytosol)
   Genes: WP_028296856.1

60. FMN reductase, EC 1.5.1.42
   FMN + H+ + Nicotinamide adenine dinucleotide - reduced -> Reduced FMN + Nicotinamide adenine dinucleotide  (cytosol)
   Genes: WP_028295862.1 or WP_028296451.1

61. FMN reductase, EC 1.5.1.39
   FMN + H+ + Nicotinamide adenine dinucleotide phosphate - reduced -> Reduced FMN + Nicotinamide adenine dinucleotide phosphate  (cytosol)
   Genes: WP_028296451.1

62. 1-hydroxy-2-methyl-2-(E)-butenyl 4-diphosphate reductase (dmpp), EC 1.17.1.2
   H+ + 1-hydroxy-2-methyl-2-(E)-butenyl 4-diphosphate + Nicotinamide adenine dinucleotide - reduced -> Dimethylallyl diphosphate + H2O + Nicotinamide adenine dinucleotide  (cytosol)
   Genes: WP_028295311.1 or WP_028298525.1

63. Dimethylallyltranstransferase, EC 2.5.1.1
   Dimethylallyl diphosphate + Isopentenyl diphosphate -> Geranyl diphosphate + Diphosphate  (cytosol)
   Genes: WP_028296397.1 or WP_028297003.1

64. Geranyltranstransferase, EC 2.5.1.10
   Geranyl diphosphate + Isopentenyl diphosphate -> Farnesyl diphosphate + Diphosphate  (cytosol)
   Genes: WP_028296397.1 or WP_028297003.1

65. Octaprenyl pyrophosphate synthase, EC 2.5.1.90
   Farnesyl diphosphate + 5 Isopentenyl diphosphate -> All-trans-Octaprenyl diphosphate + 5 Diphosphate  (cytosol)
   Genes: WP_028296397.1

66. 1,4-dihydroxy-2-naphthoate octaprenyltransferase, EC 2.5.1.74
   1,4-Dihydroxy-2-naphthoate + H+ + All-trans-Octaprenyl diphosphate -> 2-Demethylmenaquinol 8 + CO2 + Diphosphate  (cytosol)
   Genes: WP_028295665.1 and WP_028296617.1

67. S-adenosylmethione:2-demthylmenaquinole methyltransferase (menaquinone 8), EC 2.1.1.163
   2-Demethylmenaquinol 8 + S-Adenosyl-L-methionine -> S-Adenosyl-L-homocysteine + H+ + Menaquinol 8  (cytosol)
   Genes: WP_028297569.1 or WP_028298120.1

68. Undecaprenyl diphosphate synthase, EC 2.5.1, 2.5.1.31, 2.5.1.
   Farnesyl diphosphate + 8 Isopentenyl diphosphate -> 8 Diphosphate + Undecaprenyl diphosphate  (cytosol)
   Genes: WP_028297563.1

69. Isopentenyl-diphosphate D-isomerase, EC 5.3.3.2
   Isopentenyl diphosphate <-> Dimethylallyl diphosphate  (cytosol)
   Genes: WP_028297545.1

70. Erythrose 4-phosphate dehydrogenase, EC 1.2.1.72
   D-Erythrose 4-phosphate + H2O + Nicotinamide adenine dinucleotide <-> 4-Phospho-D-erythronate + 2 H+ + Nicotinamide adenine dinucleotide - reduced  (cytosol)
   Genes: WP_036600890.1 or WP_036602278.1

71. Erythronate 4-phosphate (4per) dehydrogenase, EC 1.1.1.290
   4-Phospho-D-erythronate + Nicotinamide adenine dinucleotide <-> H+ + Nicotinamide adenine dinucleotide - reduced + 2-Oxo-3-hydroxy-4-phosphobutanoate  (cytosol)
   Genes: WP_036602920.1

72. GDP diphosphokinase, EC 2.7.6.5
   ATP + GDP -> AMP + H+ + Guanosine 3',5'-bis(diphosphate)  (cytosol)
   Genes: WP_028295452.1

73. Guanosine-3',5'-bis(diphosphate) 3'-diphosphatase, EC 3.1.7.2
   H2O + Guanosine 3',5'-bis(diphosphate) -> GDP + Diphosphate  (cytosol)
   Genes: WP_028295612.1

74. Glutathione hydralase (periplasmic), EC 3.4.19, 3.4.19.13
   Reduced glutathione + H2O -> Cys-Gly + L-Glutamate  (periplasm)
   Genes: WP_084163916.1

75. GTP cyclohydrolase I, EC 3.5.4.16
   GTP + H2O -> 2-Amino-4-hydroxy-6-(erythro-1,2,3-trihydroxypropyl)dihydropteridine triphosphate + Formate + H+  (cytosol)
   Genes: WP_036601682.1

76. Dihydroneopterin triphosphate pyrophosphatase, EC 3.6.1.67
   2-Amino-4-hydroxy-6-(erythro-1,2,3-trihydroxypropyl)dihydropteridine triphosphate + H2O -> Dihydroneopterin monophosphate + H+ + Diphosphate  (cytosol)
   Genes: WP_028295648.1 or WP_028296933.1 or WP_028298097.1 or WP_028298375.1

77. Dihydroneopterin monophosphate dephosphorylase, EC 3.6.1.-
   Dihydroneopterin monophosphate + H2O -> Dihydroneopterin + Phosphate  (cytosol)
   Genes: WP_028296933.1 or WP_028298097.1

78. Dihydroneopterin aldolase reversible, EC 4.1.2.25
   Dihydroneopterin <-> 6-hydroxymethyl dihydropterin + Glycolaldehyde  (cytosol)
   Genes: WP_028295965.1

79. 6-hydroxymethyl-dihydropterin pyrophosphokinase, EC 2.7.6.3
   6-hydroxymethyl dihydropterin + ATP -> 6-hydroxymethyl-dihydropterin pyrophosphate + AMP + H+  (cytosol)
   Genes: WP_028298065.1

80. GTP cyclohydrolase II (25drapp), EC 3.5.4.25
   GTP + 3 H2O -> 2,5-Diamino-6-(ribosylamino)-4-(3H)-pyrimidinone 5'-phosphate + Formate + 2 H+ + Diphosphate  (cytosol)
   Genes: WP_028298718.1

81. Diaminohydroxyphosphoribosylaminopryrimidine deaminase (25drapp), EC 3.5.4.26
   2,5-Diamino-6-(ribosylamino)-4-(3H)-pyrimidinone 5'-phosphate + H+ + H2O -> 5-Amino-6-(5'-phosphoribosylamino)uracil + Ammonium  (cytosol)
   Genes: WP_028298497.1

82. 5-amino-6-(5-phosphoribosylamino)uracil reductase, EC 1.1.1.193
   5-Amino-6-(5'-phosphoribosylamino)uracil + H+ + Nicotinamide adenine dinucleotide phosphate - reduced -> 5-Amino-6-(5'-phosphoribitylamino)uracil + Nicotinamide adenine dinucleotide phosphate  (cytosol)
   Genes: WP_028298497.1

83. Pyrimidine phosphatase, EC 3.1.3.-
   5-Amino-6-(5'-phosphoribitylamino)uracil + H2O -> 4-(1-D-Ribitylamino)-5-aminouracil + Phosphate  (cytosol)

84. GTP diphosphokinase, EC 2.7.6.5
   ATP + GTP -> AMP + Guanosine 3'-diphosphate 5'-triphosphate + H+  (cytosol)
   Genes: WP_028295452.1

85. Guanosine 3'-diphosphate 5'-triphosphate 3'-diphosphatase, EC 3.1.7.2
   Guanosine 3'-diphosphate 5'-triphosphate + H2O -> GTP + Diphosphate  (cytosol)
   Genes: WP_028295612.1

86. Hydroxymethylpyrimidine kinase (ATP), EC 2.7.1.49
   4-Amino-5-hydroxymethyl-2-methylpyrimidine + ATP -> 4-Amino-2-methyl-5-phosphomethylpyrimidine + ADP + H+  (cytosol)
   Genes: WP_028296904.1

87. 1-hydroxy-2-methyl-2-(E)-butenyl 4-diphosphate reductase (ipdp), EC 1.17.1.2
   H+ + 1-hydroxy-2-methyl-2-(E)-butenyl 4-diphosphate + Nicotinamide adenine dinucleotide - reduced -> H2O + Isopentenyl diphosphate + Nicotinamide adenine dinucleotide  (cytosol)
   Genes: WP_028295311.1 or WP_028298525.1

88. 3-methyl-2-oxobutanoate hydroxymethyltransferase, EC 2.1.2.11
   3-Methyl-2-oxobutanoate + H2O + 5,10-Methylenetetrahydrofolate -> 2-Dehydropantoate + 5,6,7,8-Tetrahydrofolate  (cytosol)
   Genes: WP_028296039.1

89. 2-dehydropantoate 2-reductase, EC 1.1.1.169
   2-Dehydropantoate + H+ + Nicotinamide adenine dinucleotide phosphate - reduced -> Nicotinamide adenine dinucleotide phosphate + (R)-Pantoate  (cytosol)
   Genes: WP_036603039.1

90. NAD diphosphatase, EC 3.6.1.9
   H2O + Nicotinamide adenine dinucleotide -> AMP + 2 H+ + NMN  (cytosol)
   Genes: WP_028295538.1

91. Nicotinamide-nucleotide adenylyltransferase, EC 2.7.7.18
   ATP + H+ + NMN -> Nicotinamide adenine dinucleotide + Diphosphate  (cytosol)
   Genes: WP_028295860.1 or WP_028297473.1

92. NAD kinase, EC 2.7.1.23
   ATP + Nicotinamide adenine dinucleotide -> ADP + H+ + Nicotinamide adenine dinucleotide phosphate  (cytosol)
   Genes: WP_028297564.1

93. NAD synthase (nh3), EC 6.3.1.5
   ATP + Deamino-NAD+ + Ammonium -> AMP + H+ + Nicotinamide adenine dinucleotide + Diphosphate  (cytosol)
   Genes: WP_028295482.1

94. Nicotinamidase, EC 3.5.1.19
   H2O + Nicotinamide -> Nicotinate + Ammonium  (cytosol)
   Genes: WP_028296065.1 or WP_084163953.1

95. Phosphopantothenoylcysteine decarboxylase, EC 4.1.1.36
   N-((R)-4-Phosphopantothenoyl)-L-cysteine + H+ -> CO2 + Pantetheine 4'-phosphate  (cytosol)
   Genes: WP_028295785.1

96. Pantetheine-phosphate adenylyltransferase, EC 2.7.7.3
   ATP + H+ + Pantetheine 4'-phosphate -> Dephospho-CoA + Diphosphate  (cytosol)
   Genes: WP_036602662.1

97. Dephospho-CoA kinase, EC 2.7.1.24
   ATP + Dephospho-CoA -> ADP + Coenzyme A + H+  (cytosol)
   Genes: WP_028297087.1

98. Pyridoxal kinase, EC 2.7.1.35
   ATP + Pyridoxal -> ADP + H+ + Pyridoxal 5'-phosphate  (cytosol)

99. Ribosylnicotinamide kinase, EC 2.7.1.22
   ATP + N Ribosylnicotinamide C11H15N2O5 -> ADP + H+ + NMN  (cytosol)
   Genes: WP_028297473.1 or WP_028298114.1

100. Tyrosine lyase, EC 4.1.99.19
   S-Adenosyl-L-methionine + Nicotinamide adenine dinucleotide phosphate - reduced + L-Tyrosine -> P-Cresol + 5'-Deoxyadenosine + Dehydroglycine + H+ + L-Methionine + Nicotinamide adenine dinucleotide phosphate  (cytosol)
   Genes: WP_028296177.1

Genes: WP_028295248.1, WP_028297233.1, WP_028298479.1, WP_028295388.1, WP_028295455.1, WP_028296354.1, WP_028297569.1, WP_028298120.1, WP_051292763.1, WP_028298497.1, WP_028295776.1, WP_028298230.1, WP_028298488.1, WP_028295332.1, WP_028298102.1, WP_028296932.1, WP_028298718.1, WP_036602316.1, WP_028296822.1, WP_051293227.1, WP_028295665.1, WP_028296617.1, WP_028295965.1, WP_028296397.1, WP_028297003.1, WP_028295311.1, WP_028298525.1, WP_028296933.1, WP_028298097.1, WP_028295648.1, WP_028298375.1, WP_028297087.1, WP_036603039.1, WP_036603250.1, WP_028296464.1, WP_036600890.1, WP_036602278.1, WP_028295312.1, WP_028296856.1, WP_028295862.1, WP_028296451.1, WP_028297557.1, WP_028295452.1, WP_028295612.1, WP_028297560.1, WP_036601693.1, WP_084163916.1, WP_028298906.1, WP_036601682.1, WP_028297559.1, WP_028296904.1, WP_028298065.1, WP_028296921.1, WP_028297867.1, WP_028297930.1, WP_028297545.1, WP_028297191.1, WP_028297633.1, WP_028296039.1, WP_028295538.1, WP_028297564.1, WP_028295482.1, WP_028295860.1, WP_028297473.1, WP_028296065.1, WP_084163953.1, WP_028297314.1, WP_028297074.1, WP_028295777.1, WP_028298111.1, WP_084163922.1, WP_028297982.1, WP_028296324.1, WP_036602920.1, WP_028297129.1, WP_028297558.1, WP_028295785.1, WP_028297552.1, WP_028298500.1, WP_036602662.1, WP_028298671.1, WP_028297790.1, WP_028297020.1, WP_028298114.1, WP_028296099.1, WP_051292752.1, WP_051293116.1, WP_028298672.1, WP_028296176.1, WP_051292767.1, WP_028296177.1, WP_028297563.1, WP_028296621.1, WP_036602578.1

Subsystem: Cofactor and Prosthetic Group Biosynthesis